Organism: Chlamydomonas reinhardtii
Source: MapMan bin assignment (PLAZA 5.0)

Genes assigned to this bin (1):
- CHLRE_10g452450v5 (uncharacterized protein)

MapMan bin: Protein translocation > chloroplast > inner envelope TIC translocation system > translocation channel (Tic110)
Identifier: 23.1.3.2
Parent bin: Protein translocation > chloroplast > inner envelope TIC translocation system
